Organism: Siccibacter turicensis. Proteins placed by automatic annotation (unreviewed entries).

Sub-pathway: 7,8-dihydroneopterin triphosphate from GTP
Step 1 of 1: GTP cyclohydrolase I (EC 3.5.4.16). Genes: folE (C7G83_11325, A0A2P8VJG9)
  GTP + H2O = 7,8-dihydroneopterin 3'-triphosphate + formate + H(+) [RHEA:17473]

Pathway: 7,8-dihydroneopterin triphosphate biosynthesis (cofactor biosynthesis) in Siccibacter turicensis.
